AGORA2 Anaerostipes caccae ERR171259: Glycine, serine, alanine, and threonine metabolism
Organism: Anaerostipes caccae ERR171259
11 reactions and 22 genes.

1. aspartate kinase, irreversible (ASPKi)
   L-aspartate + ATP -> 4-Phospho-L-aspartate + ADP  (cytosol)
   Genes: ERR171259.contigs.RAST.CDS.690 or ERR171259.contigs.RAST.CDS.2166

2. aspartate-semialdehyde dehydrogenase (ASAD), EC 1.2.1.11
   L-Aspartate 4-semialdehyde + NADP+ + phosphate <-> 4-Phospho-L-aspartate + H+ + NADPH  (cytosol)
   Genes: ERR171259.contigs.RAST.CDS.2292

3. Glycine Hydroxymethyltransferase, Reversible (GHMT2r), EC 2.1.2.1
   L-serine + 5,6,7,8-Tetrahydrofolate <-> Glycine + H2O + 5,10-Methylenetetrahydrofolate  (cytosol)
   Genes: ERR171259.contigs.RAST.CDS.2165

4. homoserine dehydrogenase (NADH) (HSDx), EC 1.1.1.3
   L-homoserine + NAD+ <-> L-Aspartate 4-semialdehyde + H+ + NADH  (cytosol)
   Genes: ERR171259.contigs.RAST.CDS.1544 or ERR171259.contigs.RAST.CDS.917 or ERR171259.contigs.RAST.CDS.692 or ERR171259.contigs.RAST.CDS.8

5. homoserine dehydrogenase (NADPH) (HSDy), EC 1.1.1.3
   L-homoserine + NADP+ <-> L-Aspartate 4-semialdehyde + H+ + NADPH  (cytosol)
   Genes: ERR171259.contigs.RAST.CDS.1544 or ERR171259.contigs.RAST.CDS.917 or ERR171259.contigs.RAST.CDS.8 or ERR171259.contigs.RAST.CDS.692

6. 3-Phospho-D-glycerateNAD+ 2-oxidoreductase (PGCDr), EC 1.1.1.95
   3-Phospho-D-glycerate + NAD+ <-> 3-phosphonatooxypyruvate(3-) + H+ + NADH  (cytosol)
   Genes: ERR171259.contigs.RAST.CDS.2550 or ERR171259.contigs.RAST.CDS.1042 or ERR171259.contigs.RAST.CDS.1087 or ERR171259.contigs.RAST.CDS.2836 or ERR171259.contigs.RAST.CDS.526 or ERR171259.contigs.RAST.CDS.2612 or ERR171259.contigs.RAST.CDS.3029 or ERR171259.contigs.RAST.CDS.2293 or ERR171259.contigs.RAST.CDS.3129

7. Phosphoserine Transaminase (PSERT), EC 2.6.1.52
   3-phosphonatooxypyruvate(3-) + L-glutamate -> 2-Oxoglutarate + O-Phospho-L-serine  (cytosol)
   Genes: ERR171259.contigs.RAST.CDS.2294

8. sarcosine oxidase (SARCOX), EC 1.5.3.1
   H2O + O2 + Sarcosine -> formaldehyde + Glycine + Hydrogen peroxide  (cytosol)
   Genes: unknown gene and ERR171259.contigs.RAST.CDS.999

9. Threonine Synthase (THRS), EC 4.2.3.1
   H2O + O-phosphonato-L-homoserine(2-) -> phosphate + L-threonine  (cytosol)
   Genes: ERR171259.contigs.RAST.CDS.2517

10. L-threonine dehydrogenase (THRD), EC 1.1.1.103
   NAD+ + L-threonine -> L-2-amino-3-oxobutanoic acid + H+ + NADH  (cytosol)
   Genes: ERR171259.contigs.RAST.CDS.85

11. L-Threonine Deaminase (THRD_L), EC 4.3.1.19
   L-threonine -> 2-Oxobutanoate + Ammonium  (cytosol)
   Genes: ERR171259.contigs.RAST.CDS.301

Genes: ERR171259.contigs.RAST.CDS.2292, ERR171259.contigs.RAST.CDS.690, ERR171259.contigs.RAST.CDS.2166, ERR171259.contigs.RAST.CDS.2165, ERR171259.contigs.RAST.CDS.1544, ERR171259.contigs.RAST.CDS.917, ERR171259.contigs.RAST.CDS.692, ERR171259.contigs.RAST.CDS.8, ERR171259.contigs.RAST.CDS.2550, ERR171259.contigs.RAST.CDS.1042, ERR171259.contigs.RAST.CDS.1087, ERR171259.contigs.RAST.CDS.2836, ERR171259.contigs.RAST.CDS.526, ERR171259.contigs.RAST.CDS.2612, ERR171259.contigs.RAST.CDS.3029, ERR171259.contigs.RAST.CDS.2293, ERR171259.contigs.RAST.CDS.3129, ERR171259.contigs.RAST.CDS.2294, ERR171259.contigs.RAST.CDS.999, ERR171259.contigs.RAST.CDS.85, ERR171259.contigs.RAST.CDS.301, ERR171259.contigs.RAST.CDS.2517